One subsystem of EMBL GEMs Mycobacterium thermoresistibile ATCC 19527, a genome-scale metabolic model of Mycobacterium thermoresistibile ATCC 19527: 6 reactions and 12 genes.
The model file names no subsystems; reactions are grouped by the subsystem or pathway that their identifiers have in BiGG, VMH, KEGG or MetaCyc, so a group may be only a fragment of its pathway.

1. Fatty acid  CoA ligase  hexadecanoate, EC 6.2.1.3
   ATP + CoA + Hexadecanoate (n-C16:0) => AMP + Palmitoyl-CoA (n-C16:0CoA) + Diphosphate  (cytosol)
   Genes: WP_003924299.1 or WP_003924735.1 or WP_003925032.1 or WP_003925588.1 or WP_003925788.1 or WP_003926935.1 or WP_003926938.1 or WP_003926974.1 or WP_003927302.1 or WP_003927397.1 or WP_040546250.1

2. Fatty acid  CoA ligase  hexadecenoate
   ATP + CoA + Hexadecenoate (n-C16:1) => AMP + Hexadecenoyl-CoA (n-C16:1CoA) + Diphosphate  (cytosol)
   Genes: WP_003925032.1 or WP_003925588.1 or WP_003925788.1 or WP_003926938.1 or WP_003927397.1

3. Fatty acid  CoA ligase  octadecanoate, EC 6.2.1.3
   ATP + CoA + Octadecanoate (n-C18:0) => AMP + Diphosphate + Stearoyl-CoA (n-C18:0CoA)  (cytosol)
   Genes: WP_003926974.1 or WP_003927397.1

4. Fatty acid  CoA ligase  octadecenoate
   ATP + CoA + Octadecenoate (n-C18:1) => AMP + Octadecenoyl-CoA (n-C18:1CoA) + Diphosphate  (cytosol)
   Genes: WP_003923868.1 or WP_003925032.1 or WP_003925588.1 or WP_003925788.1 or WP_003926938.1 or WP_003927397.1

5. Fatty-acid--CoA ligase
   ATP + CoA + Arachidic acid => AMP + Diphosphate + Arachidyl coenzyme A  (cytosol)
   Genes: WP_003927397.1

6. Fatty-acid--CoA ligase (octanoate), EC 6.2.1.3
   ATP + CoA + Octanoate (n-C8:0) => AMP + Octanoyl-CoA (n-C8:0CoA) + Diphosphate  (cytosol)
   Genes: WP_003924299.1 or WP_003927302.1 or WP_003927397.1

Genes: WP_003924299.1, WP_003924735.1, WP_003925032.1, WP_003925588.1, WP_003925788.1, WP_003926935.1, WP_003926938.1, WP_003926974.1, WP_003927302.1, WP_003927397.1, WP_040546250.1, WP_003923868.1

Subsystem: Fatty acid activation